A KEGG organism pathway
Organism: Bacillus freudenreichii (Prokaryotes > Bacteria > Bacilli > Bacillus)
Genes are placed on KEGG's reference pathway by orthology. The organism may not use every step.

Genes
htpG (NCTC4823_00190): heat shock protein 90 [K04079]
cotP_1 (NCTC4823_00103): spore coat protein P [K13993]
cotP_2 (NCTC4823_01729): spore coat protein P [K13993]
NCTC4823_02068: heat shock protein Hsp20 [K13993]

The pathway described above: Protein processing in endoplasmic reticulum - Bacillus freudenreichii
KEGG pathway bfd04141
Class: Genetic Information Processing > Folding, sorting and degradation
